MapMan bin: Cell wall organisation > cell wall proteins > hydroxyproline-rich glycoprotein activities > extensin activities > extensin glycosylation
Species: Brachypodium distachyon
Database: MapMan bin assignment (PLAZA 5.0)
Identifier: 21.4.1.3.3
Parent bin: Cell wall organisation > cell wall proteins > hydroxyproline-rich glycoprotein activities > extensin activities
Child terms with annotated genes: Cell wall organisation > cell wall proteins > hydroxyproline-rich glycoprotein activities > extensin activities > extensin glycosylation > extensin serine O-alpha-galactosyltransferase (1); Cell wall organisation > cell wall proteins > hydroxyproline-rich glycoprotein activities > extensin activities > extensin glycosylation > extensin beta-1,2-arabinosyltransferase (2); Cell wall organisation > cell wall proteins > hydroxyproline-rich glycoprotein activities > extensin activities > extensin glycosylation > extensin beta-1,3-arabinofuranosyltransferase (XEG113) (2)

Cell wall organisation > cell wall proteins > hydroxyproline-rich glycoprotein activities > extensin activities > extensin glycosylation > extensin serine O-alpha-galactosyltransferase (1):
- LOC100835016 (peptidyl serine alpha-galactosyltransferase)

Cell wall organisation > cell wall proteins > hydroxyproline-rich glycoprotein activities > extensin activities > extensin glycosylation > extensin beta-1,2-arabinosyltransferase (2):
- LOC100833150 (arabinosyltransferase RRA3)
- LOC100830494 (arabinosyltransferase RRA2)

Cell wall organisation > cell wall proteins > hydroxyproline-rich glycoprotein activities > extensin activities > extensin glycosylation > extensin beta-1,3-arabinofuranosyltransferase (XEG113) (2):
Bradi3g45951, LOC100845970
